Subunit: PCDHGB6
Organism: Homo sapiens

Predicted complexes listed under this subunit:
1. OPA3, PCDHB1, PCDHGB6 [hu.MAP3]
2. TMEM19, OPA3, PCDHB1, PCDHGB6 [hu.MAP3]
3. PCDHB14, PCDHGB7, PCDHGB6, PCDHGA10, PCDHA9, PCDHA11 [hu.MAP3]
4. PCDHGA12, PCDHB14, PCDHGB7, PCDHGB6, PCDHGA10, PCDHA9, PCDHA11 [hu.MAP3]
5. PCDHGA12, PCDHB14, PCDHGB7, PCDHGB6, PCDHGA9, PCDHGA8, PCDHGA4, PCDHGA3, PCDHGA10, PCDHA9, PCDHA3, PCDHA11, PCDHAC2 [hu.MAP3]